Sucrose biosynthesis

Organism: Glycine max
Source: Plant Reactome R-GMA-1119465; GO: sucrose biosynthetic process (GO:0005986)

Inferred computationally, by protein orthology, from the curated rice pathway; names of forms and residue numbers follow that pathway's proteins.

Parent pathway: Carbohydrate metabolism

Steps, following the curated links (steps without a link are placed after those that make their inputs):

Reaction 1: Sucrose-phosphate synthase
Reaction: UDP-Glc + Fru(6)P → UDP + sucrose-6-phosphate
Location: cytosol
Enzyme or catalyst: sucrose-phosphate synthase, sucrose-phosphate synthase activity (EC 2.4.1.14)
Where:
  UDP-Glc = UDP-alpha-D-glucose(2-)
  Fru(6)P = beta-D-fructofuranose 6-phosphate(2-)
  sucrose-6-phosphate = sucrose 6(F)-phosphate
  sucrose-phosphate synthase = any of Homologues of sucrose-phosphate synthase (LOC_OS08G20660.1), Homologues of sucrose-phosphate synthase (LOC_OS01G69030.1)
  Homologues of sucrose-phosphate synthase (LOC_OS08G20660.1) = any of LOC100127429, LOC100798787
  Homologues of sucrose-phosphate synthase (LOC_OS01G69030.1) = any of LOC100813168, LOC100807527, LOC100806543
Followed by: step 2

Reaction 2: Sucrose-phosphatase
Reaction: H2O + sucrose-6-phosphate → Pi + Suc
Location: cytosol
Enzyme or catalyst: Homologues of sucrose-phosphatase (LOC_OS01G27880.1), sucrose-phosphate phosphatase activity (EC 3.1.3.24)
Where:
  Suc = sucrose
  Homologues of sucrose-phosphatase (LOC_OS01G27880.1) = any of LOC100800397, LOC100796915

Reaction 3: Phosphoglucomutase
Reaction: G6P → G1P
Location: cytosol
Enzyme or catalyst: phosphoglucomutase, phosphoglucomutase activity (EC 5.4.2.2)
Where:
  G6P = alpha-D-glucose 6-phosphate(2-)
  G1P = alpha-D-glucose 1-phosphate(2-)
  phosphoglucomutase = any of Homologues of phosphoglucomutase
  Homologues of phosphoglucomutase = any of LOC100802789, LOC100780166
Leads on, in another pathway, to: alpha-D-glucose 6-phosphate <=> fructose-6-phosphate [cytosol] (in Cytosolic glycolysis); ADP-glucose pyrophosphorylase (AGPase) (in Starch biosynthesis); Glucose-1-phosphate adenylyltransferase (amyloplast) (in Starch biosynthesis)

Reaction 4: Sucrose synthase
Reaction: Fru + UDP-Glc → Suc + UDP
Location: cytosol
Enzyme or catalyst: sucrose synthase, sucrose synthase activity (EC 2.4.1.13)
Where:
  Fru = D-fructose
  sucrose synthase = any of Homologues of sucrose synthase (LOC_OS07G42490.1), LOC100808482, Homologues of sucrose synthase (LOC_OS03G22120.1)
  Homologues of sucrose synthase (LOC_OS07G42490.1) = any of SS, LOC100819730, LOC100806761, LOC100788584
  Homologues of sucrose synthase (LOC_OS03G22120.1) = any of LOC100793371, LOC100802045
Follows, from another pathway: UDP-glucose 4-epimerase (in Galactose degradation II)

Genes (18): LOC100127429, LOC100778321, LOC100780166, LOC100788584, LOC100793371, LOC100796915, LOC100798787, LOC100800397, LOC100802045, LOC100802730, LOC100802789, LOC100806543, LOC100806761, LOC100807527, LOC100808482, LOC100813168, LOC100819730, SS